Solute transport > primary active transport > P-type ATPase superfamily > P5 family
Selaginella moellendorffii, MapMan bin assignment (PLAZA 5.0)

Identifier: 24.1.2.5
Parent bin: Solute transport > primary active transport > P-type ATPase superfamily
Child terms with annotated genes: Solute transport > primary active transport > P-type ATPase superfamily > P5 family > P5-type cation-transporting ATPase (MIA) (4)

Solute transport > primary active transport > P-type ATPase superfamily > P5 family > P5-type cation-transporting ATPase (MIA) (4):
- SMO347G0424
- SMO236G0068
- SMO276G0045
- SMO236G0094
